Organism: Sulfurivirga caldicuralii. Proteins placed by automatic annotation (unreviewed entries).

Sub-pathway: phenylpyruvate from prephenate
Step 1 of 1: prephenate dehydratase (EC 4.2.1.51); chorismate mutase (EC 5.4.99.5). Genes: SAMN05443662_1022 (A0A1N6FCH3)
  prephenate + H(+) = 3-phenylpyruvate + CO2 + H2O [RHEA:21648]
  chorismate = prephenate [RHEA:13897]

Pathway: L-phenylalanine biosynthesis (amino-acid biosynthesis) in Sulfurivirga caldicuralii.
